Phenylalanine, tyrosine and tryptophan biosynthesis - Tepidanaerobacter acetatoxydans Re1
KEGG pathway tae00400
Organism: Tepidanaerobacter acetatoxydans Re1 (Prokaryotes > Bacteria > Clostridia > Tepidanaerobacter)
Projected from a reference pathway through KEGG orthologs, so not all of it need apply to this organism.
Class: Metabolism > Amino acid metabolism

[Tryptophan biosynthesis, chorismate => tryptophan (module M00023, complete in this genome)]
Step 1: Chorismate => Anthranilate. Chorismate + Ammonia <=> Anthranilate + Pyruvate + H2O (R00985, EC 4.1.3.27). Catalysed by anthranilate synthase component I: trpE (TepiRe1_1752); anthranilate synthase component II: trpG (TepiRe1_1751). Alternatively: Chorismate + L-Glutamine <=> Anthranilate + Pyruvate + L-Glutamate (R00986, EC 4.1.3.27). Catalysed by anthranilate synthase component I: trpE; anthranilate synthase component II: trpG.
Step 2: Anthranilate <=> N-(5-Phospho-D-ribosyl)anthranilate. N-(5-Phospho-D-ribosyl)anthranilate + Diphosphate <=> Anthranilate + 5-Phospho-alpha-D-ribose 1-diphosphate (R01073, EC 2.4.2.18). Catalysed by anthranilate phosphoribosyltransferase: trpD (TepiRe1_1750).
Step 3: N-(5-Phospho-D-ribosyl)anthranilate <=> 1-(2-Carboxyphenylamino)-1-deoxy-D-ribulose 5-phosphate (R03509, EC 5.3.1.24). Catalysed by phosphoribosylanthranilate isomerase: trpF (TepiRe1_1748).
Step 4: 1-(2-Carboxyphenylamino)-1-deoxy-D-ribulose 5-phosphate <=> Indoleglycerol phosphate. 1-(2-Carboxyphenylamino)-1-deoxy-D-ribulose 5-phosphate <=> Indoleglycerol phosphate + CO2 + H2O (R03508, EC 4.1.1.48). Catalysed by indole-3-glycerol phosphate synthase: trpC (TepiRe1_1749).
Step 5: Indoleglycerol phosphate <=> L-Tryptophan. L-Serine + Indoleglycerol phosphate <=> L-Tryptophan + D-Glyceraldehyde 3-phosphate + H2O (R02722, EC 4.2.1.20). Catalysed by tryptophan synthase alpha chain: trpA (TepiRe1_1745); tryptophan synthase beta chain: trpB (TepiRe1_1746); tryptophan synthase beta chain: trpB (TepiRe1_0160).

[Shikimate pathway, phosphoenolpyruvate + erythrose-4P => chorismate (module M00022, partly present)]
Step 1: Phosphoenolpyruvate + D-Erythrose 4-phosphate => 2-Dehydro-3-deoxy-D-arabino-heptonate 7-phosphate. Phosphoenolpyruvate + D-Erythrose 4-phosphate + H2O <=> 2-Dehydro-3-deoxy-D-arabino-heptonate 7-phosphate + Orthophosphate (R01826, EC 2.5.1.54). Catalysed by 3-deoxy-7-phosphoheptulonate synthase: aroF (TepiRe1_2659).
Step 2: 2-Dehydro-3-deoxy-D-arabino-heptonate 7-phosphate => 3-Dehydroquinate. 2-Dehydro-3-deoxy-D-arabino-heptonate 7-phosphate <=> 3-Dehydroquinate + Orthophosphate (R03083, EC 4.2.3.4). Catalysed by 3-dehydroquinate synthase: aroB (TepiRe1_2661).
Step 3: 3-Dehydroquinate <=> 3-Dehydroshikimate. 3-Dehydroquinate <=> 3-Dehydroshikimate + H2O (R03084, EC 4.2.1.10). Catalysed by 3-dehydroquinate dehydratase II: aroQ (TepiRe1_2667).
Step 4: 3-Dehydroshikimate <=> Shikimate. Reaction R02413. No gene is listed for this step.
Step 5: Shikimate => Shikimate 3-phosphate. ATP + Shikimate <=> ADP + Shikimate 3-phosphate (R02412, EC 2.7.1.71). Catalysed by shikimate kinase: aroK (TepiRe1_2666).
Step 6: Shikimate 3-phosphate <=> 5-O-(1-Carboxyvinyl)-3-phosphoshikimate. Phosphoenolpyruvate + Shikimate 3-phosphate <=> Orthophosphate + 5-O-(1-Carboxyvinyl)-3-phosphoshikimate (R03460, EC 2.5.1.19). Catalysed by 3-phosphoshikimate 1-carboxyvinyltransferase: aroA (TepiRe1_2662).
Step 7: 5-O-(1-Carboxyvinyl)-3-phosphoshikimate => Chorismate. 5-O-(1-Carboxyvinyl)-3-phosphoshikimate <=> Chorismate + Orthophosphate (R01714, EC 4.2.3.5). Catalysed by chorismate synthase: aroC (TepiRe1_2663).

[Phenylalanine biosynthesis, chorismate => phenylpyruvate => phenylalanine (module M00024, partly present)]
Step 1: Chorismate <=> Prephenate (R01715, EC 5.4.99.5). Catalysed by chorismate mutase: TepiRe1_1603.
Step 2: Prephenate => Phenylpyruvate. Prephenate <=> Phenylpyruvate + H2O + CO2 (R01373, EC 4.2.1.51). Catalysed by prephenate dehydratase: TepiRe1_2658.
Step 3: Phenylpyruvate <=> L-Phenylalanine. L-Phenylalanine + 2-Oxoglutarate <=> Phenylpyruvate + L-Glutamate (R00694, EC 2.6.1.1, 2.6.1.9). Catalysed by aspartate aminotransferase: TepiRe1_1442; histidinol-phosphate aminotransferase: hisC (TepiRe1_0720), TepiRe1_2197.

[Tyrosine biosynthesis, chorismate => HPP => tyrosine (module M00025, partly present)]
Step 1: Chorismate <=> Prephenate. Reaction R01715 (TepiRe1_1603), as in step 1 of module M00024.
Step 2: Prephenate <=> 3-(4-Hydroxyphenyl)pyruvate. Prephenate + NAD+ <=> 3-(4-Hydroxyphenyl)pyruvate + CO2 + NADH + H+ (R01728, EC 1.3.1.12). Catalysed by prephenate dehydrogenase: TepiRe1_2660.
Step 3: 3-(4-Hydroxyphenyl)pyruvate <=> L-Tyrosine. L-Tyrosine + 2-Oxoglutarate <=> 3-(4-Hydroxyphenyl)pyruvate + L-Glutamate (R00734, EC 2.6.1.1, 2.6.1.9). Catalysed by aspartate aminotransferase: TepiRe1_1442; histidinol-phosphate aminotransferase: hisC, TepiRe1_2197.

[Further reactions]
  L-Arogenate => L-Phenylalanine. L-Arogenate <=> L-Phenylalanine + H2O + CO2 (R00691, EC 4.2.1.51). Catalysed by prephenate dehydratase: TepiRe1_2658.
  Indoleglycerol phosphate <=> Indole. Indoleglycerol phosphate <=> Indole + D-Glyceraldehyde 3-phosphate (R02340, EC 4.2.1.20). Catalysed by tryptophan synthase alpha chain: trpA; tryptophan synthase beta chain: trpB; tryptophan synthase beta chain: trpB.
  Indole => L-Tryptophan. L-Serine + Indole <=> L-Tryptophan + H2O (R00674, EC 4.2.1.20). Catalysed by tryptophan synthase alpha chain: trpA; tryptophan synthase beta chain: trpB; tryptophan synthase beta chain: trpB.

[Compounds on the reference map, across all species]
Phosphoenolpyruvate; L-Tryptophan; L-Phenylalanine; L-Tyrosine; Anthranilate; 5-Phospho-alpha-D-ribose 1-diphosphate; Phenylpyruvate; 3,4-Dihydroxybenzoate; Chorismate; Prephenate; D-Erythrose 4-phosphate; Quinate; D-Fructose 1,6-bisphosphate; L-Aspartate 4-semialdehyde; Indole; Shikimate; 3-Hydroxybenzoate; L-Arogenate; 3-Dehydroquinate; D-Fructose 1-phosphate; 3-(4-Hydroxyphenyl)pyruvate; 5-O-(1-Carboxyvinyl)-3-phosphoshikimate; 1-(2-Carboxyphenylamino)-1-deoxy-D-ribulose 5-phosphate; 3-Dehydroshikimate; Shikimate 3-phosphate; Indoleglycerol phosphate; N-(5-Phospho-D-ribosyl)anthranilate; 2-Dehydro-3-deoxy-D-arabino-heptonate 7-phosphate; 6-Deoxy-5-ketofructose 1-phosphate; 2-Amino-3,7-dideoxy-D-threo-hept-6-ulosonic acid; L-Homophenylalanine; 2-Oxo-4-phenylbutyric acid; 2-Benzylmalic acid; 3-Benzylmalic acid; (4R,5R)-4,5-Dihydroxycyclohexa-1(6),2-diene-1-carboxylate

[Modules complete in this genome]
  Tryptophan biosynthesis, chorismate => tryptophan (M00023)

[Related pathways]
  Glycolysis / Gluconeogenesis; Pentose phosphate pathway; Tyrosine metabolism; Phenylalanine metabolism; Benzoate degradation; Tryptophan metabolism; Carbon fixation by Calvin cycle; Folate biosynthesis
